Organism: Mesorhizobium loti. Proteins placed by automatic annotation (unreviewed entries).

Sub-pathway: glycine from L-threonine
Step 1 of 2: L-threonine 3-dehydrogenase (EC 1.1.1.103). Genes: tdh (AU467_24530, A0A101KRW9), tdh (C8D77_12413, A0A8E3B127)
  L-threonine + NAD(+) = (2S)-2-amino-3-oxobutanoate + NADH + H(+) [RHEA:13161]
Step 2 of 2: glycine C-acetyltransferase (EC 2.3.1.29). Genes: kbl (C8D77_13113, A0A8E2W5C0), kbl (C8D77_11241, A0A8E2W7S3), kbl (C8D77_101547, A0A8E2WGG3), kbl (C8D77_12412, A0A8E3B1I6)
  glycine + acetyl-CoA = (2S)-2-amino-3-oxobutanoate + CoA [RHEA:20736]

Pathway: L-threonine degradation via oxydo-reductase pathway (amino-acid degradation) in Mesorhizobium loti.
